Tetrahydrofolate interconversion in Rathayibacter toxicus

Class: One-carbon metabolism. Proteins placed by automatic annotation (unreviewed entries).

Member: glycine hydroxymethyltransferase (EC 2.1.2.1). Genes: glyA (VT73_04160, A0A0C5BDD0)
  (6R)-5,10-methylene-5,6,7,8-tetrahydrofolate + glycine + H2O = (6S)-5,6,7,8-tetrahydrofolate + L-serine [RHEA:15481]
Member: methylenetetrahydrofolate reductase (NADH) (EC 1.5.1.54); methylenetetrahydrofolate reductase [NAD(P)H] (EC 1.5.1.20). Genes: VT73_07715 (A0A0C5BTY5), VT73_05350 (A0A0U1PTD5)
  (6S)-5-methyl-5,6,7,8-tetrahydrofolate + NAD(+) = (6R)-5,10-methylene-5,6,7,8-tetrahydrofolate + NADH + H(+) [RHEA:19821]
Member: methenyltetrahydrofolate cyclohydrolase (EC 3.5.4.9); methylenetetrahydrofolate dehydrogenase (NADP(+)) (EC 1.5.1.5). Genes: folD (VT73_04165, A0A0C5BRD9)
  (6R)-5,10-methenyltetrahydrofolate + H2O = (6R)-10-formyltetrahydrofolate + H(+) [RHEA:23700]
  (6R)-5,10-methylene-5,6,7,8-tetrahydrofolate + NADP(+) = (6R)-5,10-methenyltetrahydrofolate + NADPH [RHEA:22812]
